Organism: Paracoccus halophilus. Proteins placed by automatic annotation (unreviewed entries).

Member: ribonucleoside-diphosphate reductase (EC 1.17.4.1). Genes: IT41_15395 (A0A099EY23), IT41_15390 (A0A099EYQ0)
  a 2'-deoxyribonucleoside 5'-diphosphate + [thioredoxin]-disulfide + H2O = a ribonucleoside 5'-diphosphate + [thioredoxin]-dithiol [RHEA:23252]

Pathway: DNA replication (genetic information processing) in Paracoccus halophilus.
